One subsystem of Xam_Biomass&Xanthan(completed_feb21)_model (davidoctaviobotero/Xpm_metabolic_model), a genome-scale metabolic model of Xanthomonas phaseoli pv. manihotis str. CIO151: 18 reactions and 22 genes.
The model file names no subsystems; reactions are grouped by the subsystem or pathway that their identifiers have in BiGG, VMH, KEGG or MetaCyc, so a group may be only a fragment of its pathway.

1. Adenylsuccinate lyase, EC 4.3.2.2
   AMP C10H12N5O7P + Fumarate ⇌ N6-(1,2-Dicarboxyethyl)-AMP  (cytosol)
   Genes: 1185660.4.peg.1394 or 1185660.4.peg.1394

2. Adenylosuccinate lyase, EC 4.3.2.2
   5-Amino-1-(5-Phospho-D-ribosyl)imidazole-4-carboxamide + Fumarate ⇌ (S)-2-[5-Amino-1-(5-phospho-D-ribosyl)imidazole-4-carboxamido]succinate  (cytosol)
   Genes: 1185660.4.peg.1394 or 1185660.4.peg.1394

3. Phosphoribosylaminoimidazolecarboxamide formyltransferase, EC 2.1.2.3
   10-Formyltetrahydrofolate + 5-Amino-1-(5-Phospho-D-ribosyl)imidazole-4-carboxamide ⇌ 5-Formamido-1-(5-phospho-D-ribosyl)imidazole-4-carboxamide + 5,6,7,8-Tetrahydrofolate  (cytosol)
   Genes: 1185660.4.peg.495 and 1185660.4.peg.495

4. Aspartate carbamoyltransferase, EC 2.1.3.2
   L-Aspartate + Carbamoyl phosphate → N-Carbamoyl-L-aspartate + H+ + Phosphate  (cytosol)
   Genes: 1185660.4.peg.3128

5. Dihydroorotase, EC 3.5.2.3
   N-Carbamoyl-L-aspartate + H+ ⇌ (S)-Dihydroorotate + H2O  (cytosol)
   Genes: 1185660.4.peg.2015 or 1185660.4.peg.1499

6. Dihydoorotic acid dehydrogenase (quinone8)
   (S)-Dihydroorotate + Ubiquinone-8 → Orotate C5H3N2O4 + Ubiquinol-8  (cytosol)
   Genes: 1185660.4.peg.1849

7. Orotate phosphoribosyltransferase, EC 2.4.2.10
   Orotate C5H3N2O4 + 5-Phospho-alpha-D-ribose 1-diphosphate → Orotidine 5'-phosphate + Diphosphate  (cytosol)
   Genes: 1185660.4.peg.3780 or 1185660.4.peg.1060

8. Orotidine-5'-phosphate decarboxylase, EC 4.1.1.23
   H+ + Orotidine 5'-phosphate → CO2 + UMP C9H11N2O9P  (cytosol)
   Genes: 1185660.4.peg.4114

9. Dihydroorotic acid (menaquinone-8)
   (S)-Dihydroorotate + Menaquinone 8 → Menaquinol 8 + Orotate C5H3N2O4  (cytosol)
   Genes: 1185660.4.peg.1849

10. CTP synthase (glutamine), EC 6.3.4.2
   ATP C10H12N5O13P3 + L-Glutamine + H2O + UTP C9H11N2O15P3 → ADP C10H12N5O10P2 + CTP C9H12N3O14P3 + L-Glutamate + 2 H+ + Phosphate  (cytosol)
   Genes: 1185660.4.peg.1757 or 1185660.4.peg.2007

11. GAR transformylase-T, EC 2.1.2, 2.1.2.-
   ATP C10H12N5O13P3 + Formate + N1-(5-Phospho-D-ribosyl)glycinamide → ADP C10H12N5O10P2 + N2-Formyl-N1-(5-phospho-D-ribosyl)glycinamide + H+ + Phosphate  (cytosol)
   Genes: 1185660.4.peg.2992

12. Phosphoribosylformylglycinamidine synthase, EC 6.3.5.3
   ATP C10H12N5O13P3 + N2-Formyl-N1-(5-phospho-D-ribosyl)glycinamide + L-Glutamine + H2O → ADP C10H12N5O10P2 + 2-(Formamido)-N1-(5-phospho-D-ribosyl)acetamidine + L-Glutamate + 2 H+ + Phosphate  (cytosol)
   Genes: unknown gene and (1185660.4.peg.4309 or 1185660.4.peg.4324 or 1185660.4.peg.3465) and (1185660.4.peg.4309 or 1185660.4.peg.3465 or 1185660.4.peg.4324)

13. Phosphoribosylaminoimidazole synthase, EC 6.3.3.1
   ADP C10H12N5O10P2 + 5-amino-1-(5-phospho-D-ribosyl)imidazole + Phosphate ⇌ ATP C10H12N5O13P3 + 2-(Formamido)-N1-(5-phospho-D-ribosyl)acetamidine  (cytosol)
   Genes: 1185660.4.peg.3171 or 1185660.4.peg.3171

14. Glutamine phosphoribosyldiphosphate amidotransferase, EC 2.4.2.14
   L-Glutamine + H2O + 5-Phospho-alpha-D-ribose 1-diphosphate → L-Glutamate + Diphosphate + 5-Phospho-beta-D-ribosylamine  (cytosol)
   Genes: 1185660.4.peg.1060

15. GMP synthase, EC 6.3.5.2
   ATP C10H12N5O13P3 + L-Glutamine + H2O + Xanthosine 5'-phosphate → AMP C10H12N5O7P + L-Glutamate + GMP C10H12N5O8P + 2 H+ + Diphosphate  (cytosol)
   Genes: 1185660.4.peg.2392 or 1185660.4.peg.4053

16. Guanylate kinase  GMPdATP, EC 2.7.4.8
   DATP C10H12N5O12P3 + GMP C10H12N5O8P ⇌ DADP C10H12N5O9P2 + GDP C10H12N5O11P2  (cytosol)
   Genes: 1185660.4.peg.3224

17. IMP dehydrogenase, EC 1.1.1.205
   H+ + Nicotinamide adenine dinucleotide - reduced + Xanthosine 5'-phosphate ⇌ H2O + IMP C10H11N4O8P + Nicotinamide adenine dinucleotide  (cytosol)
   Genes: 1185660.4.peg.2768 or 1185660.4.peg.2393

18. Adenylosuccinate synthase, EC 6.3.4.4
   L-Aspartate + GTP C10H12N5O14P3 + IMP C10H11N4O8P → N6-(1,2-Dicarboxyethyl)-AMP + GDP C10H12N5O11P2 + 2 H+ + Phosphate  (cytosol)
   Genes: 1185660.4.peg.1178

Subsystem: Purine and Pyrimidine Biosynthesis